Chromatin organisation > histone chaperone activities > CAF1 histone chaperone complex > component CAF1b/FAS2
Lolium perenne, MapMan bin assignment (PLAZA 5.0)

Identifier: 12.2.1.2
Parent bin: Chromatin organisation > histone chaperone activities > CAF1 histone chaperone complex

Genes assigned to this bin (1):
- V3.Lp_chr7_0.1G7944
